Lipoprotein biosynthesis (diacylglyceryl transfer) in Gluconacetobacter tumulisoli

Class: Protein modification. Proteins placed by automatic annotation (unreviewed entries).

Member: phosphatidylglycerol--prolipoprotein diacylglyceryl transferase (EC 2.5.1.145). Genes: lgt (HLH28_14225, A0A7W4K996)
  L-cysteinyl-[prolipoprotein] + a 1,2-diacyl-sn-glycero-3-phospho-(1'-sn-glycerol) = an S-1,2-diacyl-sn-glyceryl-L-cysteinyl-[prolipoprotein] + sn-glycerol 1-phosphate + H(+) [RHEA:56712]
